Pathway: Pentose and glucuronate interconversions - Phaseolus vulgaris (common bean)
KEGG pathway pvu00040
Organism: Phaseolus vulgaris (common bean) (Eukaryotes > Plants > Eudicots > Pea family)
Genes are placed on KEGG's reference pathway by orthology. The organism may not use every step.
Class: Metabolism > Carbohydrate metabolism

Pectin degradation (module M00081, complete in this genome):
(1) Pectin => Pectate. Pectin + n H2O <=> n Methanol + Pectate (R02362, EC 3.1.1.11). Catalysed by pectinesterase: 137805751, 137805869, 137806968, 137807126, 137807127, 137810408, 137810409, 137810410, 137810411, 137812821, 137814757, 137814758, 137814760, 137814762, 137814828, 137814831, 137814832, 137818157, 137818904, 137819410, 137820172, 137820871, 137821384, 137822930, 137823009, PME31 (137824345), 137825584, 137827128, 137828211, 137828352, 137830044, 137830164, 137830168, 137830185, 137830242, 137830243, 137831604, 137831654, 137831655, 137832619, 137833507, 137834494, 137834630, 137834670, 137836113, 137836193, 137838174.
(2) Pectate => Digalacturonate. Pectate + H2O <=> Digalacturonate + Pectate (R02360, EC 3.2.1.15). Catalysed by polygalacturonase: 137809646, 137813028, 137813034, 137813082, 137813204, 137813220, 137813251, 137814068, 137816127, 137818990, 137819011, 137819206, 137819241, 137822316, 137825570, 137827130, 137828369, 137836030, QRT2 (137836203), 137836777.
(3) Digalacturonate => D-Galacturonate. Digalacturonate + H2O <=> 2 D-Galacturonate (R07413, EC 3.2.1.67). Catalysed by galacturan 1,4-alpha-galacturonidase: 137805844, 137809605, 137821930, 137828180, PGA4 (137828425), 137836218, 137836443.

UDP-GlcA biosynthesis, myo-inositol => GlcA => UDP-GlcA (module M00994, complete in this genome):
(1) myo-Inositol => D-Glucuronate. myo-Inositol + Oxygen <=> D-Glucuronate + H2O (R01184, EC 1.13.99.1). Catalysed by inositol oxygenase: 137809725, 137809822, 137809823, 137809825, 137811688, 137811689, 137812809, 137818855.
(2) D-Glucuronate <=> D-Glucuronate 1-phosphate. ATP + D-Glucuronate <=> ADP + D-Glucuronate 1-phosphate (R01476, EC 2.7.1.43). Catalysed by glucuronokinase: 137836651.
(3) D-Glucuronate 1-phosphate <=> UDP-glucuronate. UTP + D-Glucuronate 1-phosphate <=> Diphosphate + UDP-glucuronate (R01381, EC 2.7.7.64). Catalysed by UDP-sugar pyrophosphorylase: USP (137820402).

Further reactions:
  UDP-glucose <=> UDP-glucuronate. UDP-glucose + H2O + 2 NAD+ <=> UDP-glucuronate + 2 NADH + 2 H+ (R00286, EC 1.1.1.22). Catalysed by UDPglucose 6-dehydrogenase: UGD1 (137806387), 137809649, 137823873, 137836953.
  D-Glucuronate <=> L-Gulonate. L-Gulonate + NADP+ <=> D-Glucuronate + NADPH + H+ (R01481, EC 1.1.1.2). Catalysed by alcohol dehydrogenase (NADP+): 137818674, 137818675, 137818676, 137818677, 137818678, 137818679, 137818849, 137819462, 137819624, 137824507.
  Xylitol <=> D-Xylulose. Xylitol + NAD+ <=> D-Xylulose + NADH + H+ (R01896, EC 1.1.1.14). Catalysed by L-iditol 2-dehydrogenase: 137837692.
  D-Xylulose <=> D-Xylulose 5-phosphate. ATP + D-Xylulose <=> ADP + D-Xylulose 5-phosphate (R01639, EC 2.7.1.17). Catalysed by xylulokinase: XK-2 (137820857).
  D-Glucose 1-phosphate => UDP-glucose. UTP + D-Glucose 1-phosphate <=> Diphosphate + UDP-glucose (R00289, EC 2.7.7.64, 2.7.7.9). Catalysed by UTP--glucose-1-phosphate uridylyltransferase: 137820129, 137825762; UDP-sugar pyrophosphorylase: USP.
  D-Xylose <=> D-Xylulose (R01432, EC 5.3.1.5). Catalysed by xylose isomerase: 137807366.
  Pectate => D-Galacturonate. Pectate + H2O <=> D-Galacturonate + Pectate (R01982, EC 3.2.1.15, 3.2.1.67). Catalysed by polygalacturonase: 137809646, 137813028, 137813034, 137813082, 137813204, 137813220, 137813251, 137814068, 137816127, 137818990, 137819011, 137819206, 137819241, 137822316, 137825570, 137827130, 137828369, 137836030, QRT2, 137836777; galacturan 1,4-alpha-galacturonidase: 137805844, 137809605, 137821930, 137828180, PGA4, 137836218, 137836443.
  Pectate => 4-(4-Deoxy-alpha-D-gluc-4-enuronosyl)-D-galacturonate. Pectate <=> 4-(4-Deoxy-alpha-D-gluc-4-enuronosyl)-D-galacturonate + Pectate (R02361, EC 4.2.2.2). Catalysed by pectate lyase: 137806611, 137806726, 137807938, 137809862, 137810598, 137814484, 137815204, 137815211, 137820197, 137821712, 137822664, 137822757, 137823697, 137826894, 137828529, 137828534, 137828908, 137829523, 137830418, 137832207, 137832209, 137836874, 137837163, 137838633, 137838728.
  D-Ribulose 5-phosphate <=> D-Xylulose 5-phosphate (R01529, EC 5.1.3.1). Catalysed by ribulose-phosphate 3-epimerase: RPE (137807755), 137813708.
  D-Ribulose <=> D-Ribulose 5-phosphate. ATP + D-Ribulose <=> ADP + D-Ribulose 5-phosphate (R01526, EC 2.7.1.47). Catalysed by D-ribulokinase: 137807359; D-ribulokinase: XK-1 (137826307).

Compounds on the reference map, across all species:
Pyruvate; 2-Oxoglutarate; UDP-glucose; D-Glucose 1-phosphate; Glycerone phosphate; Glycerol; UDP-glucuronate; D-Xylose; D-Glucuronate; D-Ribulose 5-phosphate; 2-Dehydro-3-deoxy-D-gluconate; D-Arabinose; D-Xylulose 5-phosphate; L-Arabinose; Glycolaldehyde; D-Ribulose; D-Xylulose; L-Xylulose; D-Galacturonate; Xylitol; 2,5-Dioxopentanoate; Pectate; Ribitol; D-Lyxose; D-Xylonate; L-Ribulose; D-Mannonate; L-Arabitol; D-Tagaturonate; 3-Dehydro-L-gulonate; Pectin; CDP-ribitol; L-Gulonate; D-Altronate; D-Fructuronate; D-Ribitol 5-phosphate; L-Ribulose 5-phosphate; L-Lyxose; D-Arabitol; D-Xylonolactone; Digalacturonate; L-Glyceraldehyde; D-Xylono-1,4-lactone; beta-D-Glucuronoside; L-Xylulose 5-phosphate; 2-Dehydro-3-deoxy-D-xylonate; 5-Dehydro-4-deoxy-D-glucuronate; (4S)-4,6-Dihydroxy-2,5-dioxohexanoate; (4R,5S)-4,5,6-Trihydroxy-2,3-dioxohexanoate; D-Glucuronate 1-phosphate; L-Xylonate; L-Lyxonate; 4-(4-Deoxy-alpha-D-gluc-4-enuronosyl)-D-galacturonate; L-Xylulose 1-phosphate; 3-Dehydro-L-gulonate 6-phosphate; L-Galactonate; 2-Dehydro-3-deoxy-L-galactonate; 3,6-Anhydro-alpha-L-galactopyranose; 3,6-Anhydro-L-galactonate; D-Ribulose 1-phosphate; 4-Deoxy-L-threo-hex-4-enopyranuronate

Modules complete in this genome:
  Pectin degradation (M00081)
  UDP-GlcA biosynthesis, myo-inositol => GlcA => UDP-GlcA (M00994)

Related pathways:
  Glycolysis / Gluconeogenesis; Citrate cycle (TCA cycle); Pentose phosphate pathway; Galactose metabolism; Ascorbate and aldarate metabolism; Amino sugar and nucleotide sugar metabolism; Glycerolipid metabolism; Inositol phosphate metabolism; Riboflavin metabolism
